Organism: Xenorhabdus khoisanae. Proteins placed by automatic annotation (unreviewed entries).

Sub-pathway: chorismate from D-erythrose 4-phosphate and phosphoenolpyruvate
Step 1 of 7: 3-deoxy-7-phosphoheptulonate synthase (EC 2.5.1.54). Genes: AB204_16760 (A0A0J5FPJ0), AB204_09775 (A0A0J5FSP0), AB204_01620 (A0A0J5FXB0)
  D-erythrose 4-phosphate + phosphoenolpyruvate + H2O = 7-phospho-2-dehydro-3-deoxy-D-arabino-heptonate + phosphate [RHEA:14717]
Step 2 of 7: 3-dehydroquinate synthase (EC 4.2.3.4). Genes: aroB (AB204_03550, A0A0J5FW46)
  7-phospho-2-dehydro-3-deoxy-D-arabino-heptonate = 3-dehydroquinate + phosphate [RHEA:21968]
Step 3 of 7: 3-dehydroquinate dehydratase (EC 4.2.1.10). Genes: aroQ (AB204_11755, A0A0J5INU7)
  3-dehydroquinate = 3-dehydroshikimate + H2O [RHEA:21096]
Step 4 of 7: shikimate dehydrogenase (NADP(+)) (EC 1.1.1.25). Genes: aroE (AB204_01670, A0A0J5FX38)
  shikimate + NADP(+) = 3-dehydroshikimate + NADPH + H(+) [RHEA:17737]
Step 5 of 7: shikimate kinase (EC 2.7.1.71). Genes: aroK (AB204_03555, A0A0J5FW65), aroL (AB204_01505, A0A0J5FXA7)
  shikimate + ATP = 3-phosphoshikimate + ADP + H(+) [RHEA:13121]
Step 6 of 7: 3-phosphoshikimate 1-carboxyvinyltransferase (EC 2.5.1.19). Genes: AB204_20460 (A0A0J5FM46), aroA (AB204_20455, A0A0J5IJE8), aroA (AB204_17720, A0A0J5IKS1), aroA (AB204_03320, A0A0J5ITP4)
  3-phosphoshikimate + phosphoenolpyruvate = 5-O-(1-carboxyvinyl)-3-phosphoshikimate + phosphate [RHEA:21256]
Step 7 of 7: chorismate synthase (EC 4.2.3.5). Genes: aroC (AB204_18315, A0A0J5FN47)
  5-O-(1-carboxyvinyl)-3-phosphoshikimate = chorismate + phosphate [RHEA:21020]

Pathway: chorismate biosynthesis (metabolic intermediate biosynthesis) in Xenorhabdus khoisanae.
